Multi-process regulation > SnRK1-kinase regulatory system > SnRK1 protein kinase complex > regulatory subunit betagamma
Actinidia chinensis, MapMan bin assignment (PLAZA 5.0)

Identifier: 27.3.1.4
Parent bin: Multi-process regulation > SnRK1-kinase regulatory system > SnRK1 protein kinase complex

Genes assigned to this bin (4):
Actinidia01462, Actinidia23651, Actinidia40250, Actinidia08915
